Cell cycle organisation > germline development > embryogenesis
Eucalyptus grandis, MapMan bin assignment (PLAZA 5.0)

Identifier: 13.7.4
Parent bin: Cell cycle organisation > germline development
Child terms with annotated genes: Cell cycle organisation > germline development > embryogenesis > regulatory factor (GEX1) (1); Cell cycle organisation > germline development > embryogenesis > regulatory factor (GEX3) (1); Cell cycle organisation > germline development > embryogenesis > regulatory factor (GCD1) (1); Cell cycle organisation > germline development > embryogenesis > E3 ubiquitin protein ligase (RHF) (3)

Cell cycle organisation > germline development > embryogenesis > regulatory factor (GEX1) (1):
LOC104452000

Cell cycle organisation > germline development > embryogenesis > regulatory factor (GEX3) (1):
LOC104423659

Cell cycle organisation > germline development > embryogenesis > regulatory factor (GCD1) (1):
LOC104456225

Cell cycle organisation > germline development > embryogenesis > E3 ubiquitin protein ligase (RHF) (3):
- LOC104421377 (E3 ubiquitin-protein ligase RHF2A)
- LOC104424634 (E3 ubiquitin-protein ligase RHF1A)
- LOC104425558 (E3 ubiquitin-protein ligase RHF2A)
